Organism: Coniosporium apollinis CBS 100218. Proteins placed by automatic annotation (unreviewed entries).

Sub-pathway: FMN from riboflavin (ATP route)
Step 1 of 1: riboflavin kinase (EC 2.7.1.26). Genes: W97_07321 (R7Z1Z3)
  riboflavin + ATP = FMN + ADP + H(+) [RHEA:14357]

Pathway: FMN biosynthesis (cofactor biosynthesis) in Coniosporium apollinis CBS 100218.
